Riboflavin/FAD biosynthesis in Thermophilibacter immobilis LZLJ-2

Genome GCF_015277515.1 (Actinomycetota); 1 of 12 orthologous groups present.

- RibF1, FAD synthase (COG0196; EC 2.7.7.2): INP52_RS04420 (WP_194372737.1, 693 aa)
Not found in this genome: ribA (COG0807), gch3 (COG2429), ArfB (COG1402), RibD1 (COG0117), RibD2 (COG1985), RibB (COG0108), RibE (COG0054), RibC (COG0307), RibCA (COG1731), RifK (COG1339), RibL (COG0615)
